Pathway: O-Antigen nucleotide sugar biosynthesis - Cellulomonas fimi
KEGG pathway cfi00541
Organism: Cellulomonas fimi (Prokaryotes > Bacteria > Actinomycetota > Cellulomonas)
Derived from the reference map by orthology, which does not show that the pathway is active here.
Class: Metabolism > Glycan biosynthesis and metabolism

[dTDP-L-Rha biosynthesis, Glc-1P => dTDP-L-Rha (module M00793, complete in this genome)]
1) D-Glucose 1-phosphate => dTDP-glucose. dTTP + D-Glucose 1-phosphate <=> Diphosphate + dTDP-glucose (R02328, EC 2.7.7.24). Catalysed by glucose-1-phosphate thymidylyltransferase: Celf_2493.
2) dTDP-glucose => dTDP-4-oxo-6-deoxy-D-glucose. dTDP-glucose <=> dTDP-4-oxo-6-deoxy-D-glucose + H2O (R06513, EC 4.2.1.46). Catalysed by dTDP-glucose 4,6-dehydratase: Celf_2514, Celf_2600.
3) dTDP-4-oxo-6-deoxy-D-glucose <=> dTDP-4-dehydro-beta-L-rhamnose (R06514, EC 5.1.3.13). Catalysed by dTDP-4-dehydrorhamnose 3,5-epimerase: Celf_2506.
4) dTDP-4-dehydro-beta-L-rhamnose => dTDP-L-rhamnose. dTDP-L-rhamnose + NADP+ <=> dTDP-4-dehydro-beta-L-rhamnose + NADPH + H+ (R02777, EC 1.1.1.133). Catalysed by dTDP-4-dehydrorhamnose reductase: Celf_2505.

[ADP-LDmanHep biosynthesis, sedoheptulose-7P => ADP-LDmanHep (module M00064, partly present)]
1) Sedoheptulose 7-phosphate <=> D-glycero-beta-D-manno-Heptose 7-phosphate (R05645, EC 5.3.1.28). Catalysed by D-sedoheptulose 7-phosphate isomerase: Celf_2596.
2) D-glycero-beta-D-manno-Heptose 7-phosphate => D-glycero-beta-D-manno-Heptose 1,7-bisphosphate. ATP + D-glycero-beta-D-manno-Heptose 7-phosphate <=> ADP + D-glycero-beta-D-manno-Heptose 1,7-bisphosphate (R05646, EC 2.7.1.167). Catalysed by D-beta-D-heptose 7-phosphate kinase / D-beta-D-heptose 1-phosphate adenosyltransferase: Celf_2597.
3) D-glycero-beta-D-manno-Heptose 1,7-bisphosphate => D-glycero-beta-D-manno-Heptose 1-phosphate. Reaction R05647. No gene is listed for this step.
4) D-glycero-beta-D-manno-Heptose 1-phosphate => ADP-D-glycero-beta-D-manno-heptose. ATP + D-glycero-beta-D-manno-Heptose 1-phosphate <=> Diphosphate + ADP-D-glycero-beta-D-manno-heptose (R05644, EC 2.7.7.70). Catalysed by D-beta-D-heptose 7-phosphate kinase / D-beta-D-heptose 1-phosphate adenosyltransferase: Celf_2597.
5) ADP-D-glycero-beta-D-manno-heptose => ADP-L-glycero-beta-D-manno-heptose. Reaction R05176. No gene is listed for this step.

[Further reactions]
  UDP-glucose => UDP-glucuronate. UDP-glucose + H2O + 2 NAD+ <=> UDP-glucuronate + 2 NADH + 2 H+ (R00286, EC 1.1.1.22). Catalysed by UDPglucose 6-dehydrogenase: Celf_0730, Celf_3611.
  Sedoheptulose 7-phosphate <=> D-glycero-alpha-D-manno-Heptose 7-phosphate (R09769, EC 5.3.1.28). Catalysed by D-sedoheptulose 7-phosphate isomerase: Celf_2596.
  D-Mannose 1-phosphate <=> GDP-mannose. GTP + D-Mannose 1-phosphate <=> Diphosphate + GDP-mannose (R00885, EC 2.7.7.13). Catalysed by mannose-1-phosphate guanylyltransferase: Celf_2867.
  D-Glucose 1-phosphate <=> UDP-glucose. UTP + D-Glucose 1-phosphate <=> Diphosphate + UDP-glucose (R00289, EC 2.7.7.9). Catalysed by UTP--glucose-1-phosphate uridylyltransferase: Celf_3091.
  N-Acetyl-alpha-D-glucosamine 1-phosphate => UDP-N-acetyl-alpha-D-glucosamine. UTP + N-Acetyl-alpha-D-glucosamine 1-phosphate <=> Diphosphate + UDP-N-acetyl-alpha-D-glucosamine (R00416, EC 2.7.7.23). Catalysed by bifunctional UDP-N-acetylglucosamine pyrophosphorylase / glucosamine-1-phosphate N-acetyltransferase: Celf_3052.

[Modules complete in this genome]
  dTDP-L-Rha biosynthesis, Glc-1P => dTDP-L-Rha (M00793)
